One subsystem of EMBL GEMs Roseomonas stagni DSM 19981, a genome-scale metabolic model of Roseomonas stagni DSM 19981: 63 reactions and 69 genes.
The model file names no subsystems; reactions are grouped by the subsystem or pathway that their identifiers have in BiGG, VMH, KEGG or MetaCyc, so a group may be only a fragment of its pathway.

1. 2 Phosphoglycolate transport inout via proton symport
   H+ [extracellular space] + 2-Phosphoglycolate [extracellular space] ⇌ 2-Phosphoglycolate [cytosol] + H+ [cytosol]

2. 4-hydroxy-L-threonine transport
   4-Hydroxy-L-threonine [extracellular space] ⇌ 4-Hydroxy-L-threonine [periplasm]
   Genes: WP_092961969.1

3. L arabinitol transport via passive diffusion
   L Arabinitol [extracellular space] ⇌ L Arabinitol [cytosol]

4. Adenosine transport in via proton symport
   Adenosine [extracellular space] + H+ [extracellular space] → Adenosine [cytosol] + H+ [cytosol]
   Genes: WP_092959574.1

5. Butanesulfonate transport via ABC system
   ATP [cytosol] + H2O [cytosol] + Butanesulfonate [extracellular space] → ADP [cytosol] + H+ [cytosol] + Phosphate [cytosol] + Butanesulfonate [cytosol]
   Genes: WP_092960660.1 and WP_092961164.1 and WP_092961939.1

6. Calcium transport inout via proton antiporter
   Calcium [cytosol] + H+ [extracellular space] ⇌ H+ [cytosol] + Calcium [extracellular space]
   Genes: WP_092962880.1

7. Cadmium transport out via ABC system, EC 3.6.3.46
   ATP [cytosol] + Cadmium [cytosol] + H2O [cytosol] → ADP [cytosol] + H+ [cytosol] + Phosphate [cytosol] + Cadmium [extracellular space]
   Genes: WP_092961835.1

8. Choline sulfate transport in via ABC system
   ATP [cytosol] + H2O [cytosol] + Choline sulfate [extracellular space] → ADP [cytosol] + H+ [cytosol] + Phosphate [cytosol] + Choline sulfate [cytosol]

9. Citrate transport in via Zn complex
   Citrate [extracellular space] + H+ [extracellular space] + Zinc [extracellular space] → Citrate [cytosol] + H+ [cytosol] + Zinc [cytosol]

10. Chromate transport out via proton antiport
   H+ [extracellular space] + Chromate [cytosol] → H+ [cytosol] + Chromate [extracellular space]
   Genes: WP_092962973.1

11. Crotonobetaine transport in via ABC system
   ATP [cytosol] + H2O [cytosol] + Crotonobetaine [extracellular space] → ADP [cytosol] + Crotonobetaine [cytosol] + H+ [cytosol] + Phosphate [cytosol]

12. Copper export via ATPase, EC 3.6.3.4
   ATP [cytosol] + Cu2+ [cytosol] + H2O [cytosol] → ADP [cytosol] + H+ [cytosol] + Phosphate [cytosol] + Cu2+ [extracellular space]
   Genes: WP_092957283.1 or WP_092963411.1

13. Cytidine transport in via proton symport
   Cytidine [extracellular space] + H+ [extracellular space] → Cytidine [cytosol] + H+ [cytosol]
   Genes: WP_092959574.1

14. Diacetyl transport out via proton antiport
   H+ [extracellular space] + Diacetyl [cytosol] → H+ [cytosol] + Diacetyl [extracellular space]

15. Dodecanoate transport via proton symport
   Dodecanoate (n-C12:0) [periplasm] + H+ [periplasm] → Dodecanoate (n-C12:0) [cytosol] + H+ [cytosol]
   Genes: WP_092954693.1

16. 1-deoxy-d-xyluose transport
   1-deoxy-D-xylulose [extracellular space] ⇌ 1-deoxy-D-xylulose [periplasm]
   Genes: WP_092961969.1

17. Ethanesulfonate transport via ABC system
   ATP [cytosol] + H2O [cytosol] + Ethanesulfonate [extracellular space] → ADP [cytosol] + H+ [cytosol] + Phosphate [cytosol] + Ethanesulfonate [cytosol]
   Genes: WP_092960660.1 and WP_092961164.1 and WP_092961939.1

18. Iron (II) transport via ABC system
   ATP [cytosol] + H2O [cytosol] + Fe2+ [extracellular space] → ADP [cytosol] + Fe2+ [cytosol] + H+ [cytosol] + Phosphate [cytosol]
   Genes: WP_092953637.1 and WP_092960972.1

19. Iron (III) transport via ABC system, EC 3.6.3.30
   ATP [cytosol] + H2O [cytosol] + Fe3+ [extracellular space] → ADP [cytosol] + Fe3+ [cytosol] + H+ [cytosol] + Phosphate [cytosol]
   Genes: WP_092953637.1 and WP_092960972.1

20. D-fructose transport via PEP:Pyr PTS
   Phosphoenolpyruvate [cytosol] + D-Fructose [extracellular space] → D-Fructose 1-phosphate [cytosol] + Pyruvate [cytosol]
   Genes: WP_092962111.1 and WP_092962113.1

21. D-galactonate transport via proton symport, reversible
   D-Galactonate [extracellular space] + H+ [extracellular space] ⇌ D-Galactonate [cytosol] + H+ [cytosol]
   Genes: WP_092962030.1

22. Galactarate transport in via proton symport
   H+ [extracellular space] + D Galactarate [extracellular space] → H+ [cytosol] + D Galactarate [cytosol]

23. D-galacturonate transport via proton symport, reversible
   D-Galacturonate [extracellular space] + H+ [extracellular space] ⇌ D-Galacturonate [cytosol] + H+ [cytosol]
   Genes: WP_092961823.1

24. D-glucose transport via ABC system, EC 3.6.3.17
   ATP [cytosol] + H2O [cytosol] + D-Glucose [extracellular space] → ADP [cytosol] + D-Glucose [cytosol] + H+ [cytosol] + Phosphate [cytosol]
   Genes: WP_092962286.1 and WP_092962754.1 and WP_092962832.1

25. D-glucuronate transport via proton symport, reversible
   D-Glucuronate [extracellular space] + H+ [extracellular space] ⇌ D-Glucuronate [cytosol] + H+ [cytosol]
   Genes: WP_092961823.1

26. L-glutamine transport via ABC system, EC 3.6.3.21
   ATP [cytosol] + H2O [cytosol] + L-Glutamine [extracellular space] → ADP [cytosol] + L-Glutamine [cytosol] + H+ [cytosol] + Phosphate [cytosol]
   Genes: WP_092954170.1 and WP_092954176.1 and WP_092959830.1

27. L-glutamate transport via ABC system, EC 3.6.3.21
   ATP [cytosol] + H2O [cytosol] + L-Glutamate [extracellular space] → ADP [cytosol] + L-Glutamate [cytosol] + H+ [cytosol] + Phosphate [cytosol]
   Genes: WP_092954176.1 and WP_092957952.1

28. Glycine transport via ABC system
   ATP [cytosol] + H2O [cytosol] + Glycine [periplasm] → ADP [cytosol] + Glycine [cytosol] + H+ [cytosol] + Phosphate [cytosol]
   Genes: WP_092959326.1 and WP_092959328.1 and WP_092959824.1 and WP_092962132.1

29. Glycine betaine transport via proton symport, reversible
   Glycine betaine [extracellular space] + H+ [extracellular space] ⇌ Glycine betaine [cytosol] + H+ [cytosol]

30. Sn-Glycerol 3-phosphate transport via ABC system, EC 3.6.3.20
   ATP [cytosol] + H2O [cytosol] + Glycerol 3-phosphate [extracellular space] → ADP [cytosol] + Glycerol 3-phosphate [cytosol] + H+ [cytosol] + Phosphate [cytosol]
   Genes: (WP_092958930.1 and WP_092958932.1 and WP_092958934.1) or (WP_092960976.1 and WP_092960977.1 and WP_092960978.1 and WP_092962286.1)

31. L-gulonate transport
   L-gulonate [extracellular space] ⇌ L-gulonate [periplasm]
   Genes: WP_092961969.1

32. Hexanesulfonate transport via ABC system
   ATP [cytosol] + H2O [cytosol] + Hexanesulfonate [extracellular space] → ADP [cytosol] + H+ [cytosol] + Phosphate [cytosol] + Hexanesulfonate [cytosol]
   Genes: WP_092960660.1 and WP_092961164.1 and WP_092961939.1

33. Mercury transport
   Hg2+ [extracellular space] ⇌ Hg2+ [cytosol]

34. Inositol transport in via proton symport
   H+ [extracellular space] + Myo-Inositol [extracellular space] ⇌ H+ [cytosol] + Myo-Inositol [cytosol]

35. Isethionate transport via ABC system
   ATP [cytosol] + H2O [cytosol] + Isethionate [extracellular space] → ADP [cytosol] + H+ [cytosol] + Phosphate [cytosol] + Isethionate [cytosol]
   Genes: WP_092960660.1 and WP_092961164.1 and WP_092961939.1

36. Potassium ABC transporter, EC 3.6.3.12
   ATP [cytosol] + H2O [cytosol] + Potassium [extracellular space] → ADP [cytosol] + H+ [cytosol] + Potassium [cytosol] + Phosphate [cytosol]
   Genes: WP_092954404.1 and WP_092954407.1 and WP_092954410.1

37. L lysine transport out via proton antiport reversible
   L-Lysine [cytosol] + H+ [extracellular space] → H+ [cytosol] + L-Lysine [extracellular space]
   Genes: WP_092961499.1

38. D malate transport in via proton symport
   H+ [extracellular space] + D-Malate [extracellular space] → H+ [cytosol] + D-Malate [cytosol]

39. Maltose transport via ABC system, EC 3.6.3.19
   ATP [cytosol] + H2O [cytosol] + Maltose [extracellular space] → ADP [cytosol] + H+ [cytosol] + Maltose [cytosol] + Phosphate [cytosol]
   Genes: WP_092962286.1 and WP_092962754.1 and WP_092962832.1

40. MALTHPabc
   ATP [cytosol] + H2O [cytosol] + Maltoheptaose [extracellular space] → ADP [cytosol] + H+ [cytosol] + Maltoheptaose [cytosol] + Phosphate [cytosol]
   Genes: WP_092962286.1 and WP_092962754.1 and WP_092962832.1

41. L-methionine transport via ABC system
   ATP [cytosol] + H2O [cytosol] + L-Methionine [extracellular space] → ADP [cytosol] + H+ [cytosol] + L-Methionine [cytosol] + Phosphate [cytosol]
   Genes: WP_092960579.1 and WP_092960836.1 and WP_092960837.1

42. Manganese transport via ABC system, EC 3.6.3.35
   ATP [cytosol] + H2O [cytosol] + Mn2+ [extracellular space] → ADP [cytosol] + H+ [cytosol] + Mn2+ [cytosol] + Phosphate [cytosol]
   Genes: WP_092962399.1 and WP_092962400.1 and WP_092962401.1 and WP_092962439.1

43. Methanesulfonate transport via ABC system
   ATP [cytosol] + H2O [cytosol] + Methanesulfonate [extracellular space] → ADP [cytosol] + H+ [cytosol] + Methanesulfonate [cytosol] + Phosphate [cytosol]
   Genes: WP_092960660.1 and WP_092961164.1 and WP_092961939.1

44. Sodium proton antiporter (H:NA is 2)
   Sodium [cytosol] + 2 H+ [extracellular space] → 2 H+ [cytosol] + Sodium [extracellular space]
   Genes: WP_092955750.1

45. Nickel transport via ABC system, EC 3.6.3.24
   ATP [cytosol] + H2O [cytosol] + Nickel [extracellular space] → ADP [cytosol] + H+ [cytosol] + Nickel [cytosol] + Phosphate [cytosol]

46. Octadecanoate transport via proton symport
   H+ [periplasm] + Octadecanoate (n-C18:0) [periplasm] → H+ [cytosol] + Octadecanoate (n-C18:0) [cytosol]
   Genes: WP_092961694.1

47. Octadecenoate transport via proton symport
   H+ [periplasm] + Octadecenoate (n-C18:1) [periplasm] → H+ [cytosol] + Octadecenoate (n-C18:1) [cytosol]
   Genes: WP_092961694.1

48. Pdima translocase
   Phthiocerol dimycocerosate A (Mtb) [cytosol] → Phthiocerol dimycocerosate A (Mtb) [extracellular space]

49. Phosphate transport via ABC system, EC 3.6.3.27
   ATP [cytosol] + H2O [cytosol] + Phosphate [extracellular space] → ADP [cytosol] + H+ [cytosol] + 2 Phosphate [cytosol]
   Genes: WP_092957747.1 and WP_092957750.1 and WP_092957753.1 and WP_092958965.1

50. Putrescine transport via ABC system, EC 3.6.3.31
   ATP [cytosol] + H2O [cytosol] + Putrescine [extracellular space] → ADP [cytosol] + H+ [cytosol] + Phosphate [cytosol] + Putrescine [cytosol]
   Genes: (WP_092956295.1 and WP_092958366.1 and WP_092961250.1 and WP_092961859.1) or (WP_092958663.1 and WP_092958665.1 and WP_092958667.1 and WP_092958669.1)

51. Agmatine/putrescine antiporter (periplasm)
   Putrescine [cytosol] + Agmatine [periplasm] ⇌ Agmatine [cytosol] + Putrescine [periplasm]

52. D-ribose transport via ABC system, EC 3.6.3.17
   ATP [cytosol] + H2O [cytosol] + D-Ribose [extracellular space] → ADP [cytosol] + H+ [cytosol] + Phosphate [cytosol] + D-Ribose [cytosol]
   Genes: WP_092962286.1 and WP_092962754.1 and WP_092962832.1

53. Spermidine transport via ABC system, EC 3.6.3.31
   ATP [cytosol] + H2O [cytosol] + Spermidine [extracellular space] → ADP [cytosol] + H+ [cytosol] + Phosphate [cytosol] + Spermidine [cytosol]
   Genes: WP_092956295.1 and WP_092958366.1 and WP_092961250.1 and WP_092961859.1

54. Sulfur diffusion
   Sulfur [extracellular space] ⇌ Sulfur [cytosol]
   Genes: none (spontaneous)

55. Sulfoacetate transport via ABC system
   ATP [cytosol] + H2O [cytosol] + Sulfoacetate [extracellular space] → ADP [cytosol] + H+ [cytosol] + Phosphate [cytosol] + Sulfoacetate [cytosol]
   Genes: WP_092960660.1 and WP_092961164.1 and WP_092961939.1

56. Taurine transport via ABC system, EC 3.6.3.36
   ATP [cytosol] + H2O [cytosol] + Taurine [extracellular space] → ADP [cytosol] + H+ [cytosol] + Phosphate [cytosol] + Taurine [cytosol]
   Genes: (WP_092960660.1 and WP_092961164.1 and WP_092961939.1) or (WP_092961937.1 and WP_092961938.1 and WP_092963159.1)

57. Thymidine transport in via proton symport
   H+ [extracellular space] + Thymidine [extracellular space] → H+ [cytosol] + Thymidine [cytosol]
   Genes: WP_092959574.1

58. Trehalose  transport via ABC system
   ATP [cytosol] + H2O [cytosol] + Trehalose [extracellular space] → ADP [cytosol] + H+ [cytosol] + Phosphate [cytosol] + Trehalose [cytosol]
   Genes: WP_092962286.1 and WP_092962754.1 and WP_092962832.1

59. Tetradecanoate transport via proton symport
   H+ [periplasm] + Tetradecanoate (n-C14:0) [periplasm] → H+ [cytosol] + Tetradecanoate (n-C14:0) [cytosol]
   Genes: WP_092954693.1

60. Urate permease
   H+ [extracellular space] + Urate [extracellular space] ⇌ H+ [cytosol] + Urate [cytosol]
   Genes: WP_092959695.1

61. Xanthine transport in via proton symport
   H+ [extracellular space] + Xanthine [extracellular space] → H+ [cytosol] + Xanthine [cytosol]
   Genes: WP_092959695.1

62. D-xylose transport via ABC system
   ATP [cytosol] + H2O [cytosol] + D-Xylose [extracellular space] → ADP [cytosol] + H+ [cytosol] + Phosphate [cytosol] + D-Xylose [cytosol]
   Genes: (WP_092962286.1 and WP_092962754.1 and WP_092962832.1) or (WP_092960686.1 and WP_092960745.1 and WP_092963054.1 and WP_092963055.1 and WP_092963056.1)

63. D-xylose transport in via proton symport
   H+ [extracellular space] + D-Xylose [extracellular space] → H+ [cytosol] + D-Xylose [cytosol]
   Genes: WP_092959733.1

Subsystem: Transport